XMP biosynthesis via de novo pathway in Dentipellis fragilis

Class: Purine metabolism. Proteins placed by automatic annotation (unreviewed entries).

Sub-pathway: XMP from IMP
Step 1 of 1: IMP dehydrogenase (EC 1.1.1.205). Genes: EVG20_g4626 (A0A4Y9YV61)
  IMP + NAD(+) + H2O = XMP + NADH + H(+) [RHEA:11708]
